Organism: Lutimaribacter saemankumensis. Proteins placed by automatic annotation (unreviewed entries).

Sub-pathway: D-glyceraldehyde 3-phosphate and glycerone phosphate from D-glucose
Step 2 of 4: glucose-6-phosphate isomerase (EC 5.3.1.9). Genes: pgi (SAMN05421850_101478, A0A1G8HF99)
  alpha-D-glucose 6-phosphate = beta-D-fructose 6-phosphate [RHEA:11816]
Step 4 of 4: fructose-bisphosphate aldolase (EC 4.1.2.13). Genes: SAMN05421850_101336 (A0A1G8H2P9)
  beta-D-fructose 1,6-bisphosphate = D-glyceraldehyde 3-phosphate + dihydroxyacetone phosphate [RHEA:14729]

Sub-pathway: D-glyceraldehyde 3-phosphate from glycerone phosphate
Step 1 of 1: triose-phosphate isomerase (EC 5.3.1.1). Genes: tpiA (SAMN05421850_101297, A0A1G8H0B6)
  D-glyceraldehyde 3-phosphate = dihydroxyacetone phosphate [RHEA:18585]

Sub-pathway: pyruvate from D-glyceraldehyde 3-phosphate
Step 2 of 5: phosphoglycerate kinase (EC 2.7.2.3). Genes: pgk (SAMN05421850_101543, A0A1G8HK10)
  (2R)-3-phosphoglycerate + ATP = (2R)-3-phospho-glyceroyl phosphate + ADP [RHEA:14801]
Step 3 of 5: phosphoglycerate mutase (2,3-diphosphoglycerate-dependent) (EC 5.4.2.11); phosphoglycerate mutase (2,3-diphosphoglycerate-independent) (EC 5.4.2.12). Genes: gpmI (SAMN05421850_10986, A0A1G8REE1)
  (2R)-2-phosphoglycerate = (2R)-3-phosphoglycerate [RHEA:15901]
Step 4 of 5: phosphopyruvate hydratase (EC 4.2.1.11). Genes: eno (SAMN05421850_101475, A0A1G8HEW0)
  (2R)-2-phosphoglycerate = phosphoenolpyruvate + H2O [RHEA:10164]
Step 5 of 5: pyruvate kinase (EC 2.7.1.40). Genes: SAMN05421850_101165 (A0A1G8GNU0)
  pyruvate + ATP = phosphoenolpyruvate + ADP + H(+) [RHEA:18157]

Not placed at a step:
Other members. Genes: SAMN05421850_101544 (A0A1G8HK64)

Pathway: glycolysis (carbohydrate degradation) in Lutimaribacter saemankumensis.
